UMP biosynthesis via salvage pathway in Jeotgalibacillus malaysiensis

Class: Pyrimidine metabolism. Proteins placed by automatic annotation (unreviewed entries).

Sub-pathway: UMP from uracil
Step 1 of 1: uracil phosphoribosyltransferase (EC 2.4.2.9). Genes: upp (JMA_30150, A0A0B5AUF2)
  UMP + diphosphate = 5-phospho-alpha-D-ribose 1-diphosphate + uracil [RHEA:13017]

Sub-pathway: UMP from uridine
Step 1 of 1: uridine/cytidine kinase (EC 2.7.1.48). Genes: udk (JMA_22850, A0A0B5ASE5)
  cytidine + ATP = CMP + ADP + H(+) [RHEA:24674]
  uridine + ATP = UMP + ADP + H(+) [RHEA:16825]
